L-tryptophan degradation via kynurenine pathway in Sphingomonas crocodyli

Class: Amino-acid degradation. Proteins placed by automatic annotation (unreviewed entries).

Sub-pathway: L-kynurenine from L-tryptophan
Step 1 of 2: tryptophan 2,3-dioxygenase (EC 1.13.11.11). Genes: kynA (EOD43_06555, A0A437M7B6)
  L-tryptophan + O2 = N-formyl-L-kynurenine [RHEA:24536]
Step 2 of 2: arylformamidase (EC 3.5.1.9). Genes: kynB (EOD43_06560, A0A437M736)
  N-formyl-L-kynurenine + H2O = L-kynurenine + formate + H(+) [RHEA:13009]
